One subsystem of 16bestgem Saccharina japonica, a genome-scale metabolic model of Saccharina japonica: 7 reactions and 42 genes.

- CDP + a reduced thioredoxin → dCDP + an oxidized thioredoxin + H2O in the cytosol. CDPREDUCT-RXN, encoded by (SJ18284) or (SJ17039) or (SJ03698 and SJ16809 and SJ21121) or (SJ20794) or (SJ14458) or (SJ17066) or (SJ16809) or (SJ03698 and SJ21121) or (SJ21120 and SJ21121 and SJ20794 and SJ03698 and SJ16809 and SJ03697) or (SJ16900) or (SJ03697 and SJ21120).
- ATP + dCDP → ADP + dCTP in the cytosol. ATP:nucleoside-diphosphate phosphatransferase, encoded by (SJ13448 and SJ13449) or (SJ21705) or (SJ14895) or (SJ16893) or (SJ12499) or (SJ03698 and SJ16809 and SJ21121) or (SJ21816) or (SJ20794) or (SJ10125) or (SJ08159) or (SJ07124) or (SJ21099) or (SJ13448) or (SJ16809) or (SJ03697 and SJ21120) or (SJ03698 and SJ21121) or (SJ08159 and SJ21099) or (SJ21120 and SJ21121 and SJ20794 and SJ03698 and SJ16809 and SJ03697) or (SJ21816 and SJ16893) or (SJ01032) or (SJ13449) or (SJ07124 and SJ10125) or (SJ21967) or (SJ20076).
- dCDP + H2O → dCMP + phosphate + H+ in the cytosol. dCDP nucleotidohydrolase, encoded by (SJ00842) or (SJ14636) or (SJ16444) or (SJ04502) or (SJ04502 and SJ04501) or (SJ04501) or (SJ06120).
- H+ + dCMP + H2O → ammonium + dUMP in the cytosol. dCMP aminohydrolase, encoded by (SJ19186) or (SJ07064) or (SJ20035).
- a 5,10-methylenetetrahydrofolate + dUMP → dTMP + a 7,8-dihydrofolate in the cytosol. 5,10-Methylenetetrahydrofolate:dUMP C-methyltransferase, encoded by (SJ20905 and SJ20906) or (SJ00320) or (SJ19413) or (SJ19601) or (SJ21357).
- ATP + dTMP → ADP + dTDP in the cytosol. ATP:dTMP phosphotransferase, encoded by (SJ02402) or (SJ01455).
- ATP + dTDP → dTTP + ADP in the cytosol. ATP:nucleoside-diphosphate phosphatransferase, encoded by (SJ20794) or (SJ21705) or (SJ14895) or (SJ07124) or (SJ21816 and SJ16893) or (SJ12499) or (SJ08159 and SJ21099) or (SJ03697 and SJ21120) or (SJ03698 and SJ21121) or (SJ10125) or (SJ03698 and SJ16809 and SJ21121) or (SJ21120 and SJ21121 and SJ20794 and SJ03698 and SJ16809 and SJ03697) or (SJ08159) or (SJ21816) or (SJ16809) or (SJ16893) or (SJ21099) or (SJ13448) or (SJ13448 and SJ13449) or (SJ01032) or (SJ13449) or (SJ07124 and SJ10125) or (SJ21967) or (SJ20076).

Genes: SJ18284, SJ17039, SJ03698, SJ16809, SJ21121, SJ20794, SJ14458, SJ17066, SJ21120, SJ03697, SJ16900, SJ13448, SJ13449, SJ21705, SJ14895, SJ16893, SJ12499, SJ21816, SJ10125, SJ08159, SJ07124, SJ21099, SJ01032, SJ21967, SJ20076, SJ19186, SJ07064, SJ20035, SJ02402, SJ01455, SJ00842, SJ14636, SJ16444, SJ04502, SJ04501, SJ06120, SJ20905, SJ20906, SJ00320, SJ19413, SJ19601, SJ21357

Subsystem: pyrimidine deoxyribonucleotides biosynthesis from CTP